One subsystem of EMBL GEMs Nocardia asteroides NBRC 15531, a genome-scale metabolic model of Nocardia asteroides NBRC 15531: 19 reactions and 20 genes.
The model file names no subsystems; reactions are grouped by the subsystem or pathway that their identifiers have in BiGG, VMH, KEGG or MetaCyc, so a group may be only a fragment of its pathway.

reaction | equation | compartment | EC | gene rule | PMID
3-hydroxyisobutyryl-CoA hydrolase | H2O + (S)-3-Hydroxyisobutyryl-CoA -> CoA + H+ + 3-Hydroxy-2-methylpropanoate | cytosol | 3.1.2.4 | EL493_RS02245 or WP_081723250.1 | -
3-hydroxyisobutyrate dehydrogenase | NAD+ + 3-Hydroxy-2-methylpropanoate -> H+ + NADH + (S)-Methylmalonate semialdehyde | cytosol | 1.1.1.35 | mmsB | -
Acetolactate synthase | H+ + 2 Pyruvate -> (S)-2-Acetolactate + CO2 | cytosol | 2.2.1.6 | ilvN and EL493_RS27115 | -
Acyl CoA dehydrogenase  isobutyryl CoA | O2 + 2 Isobutyryl-CoA -> 2 H2O + 2 2-Methylprop-2-enoyl-CoA | cytosol | 1.3.99.2 | EL493_RS19345 or EL493_RS31845 | -
Dihydroxy-acid dehydratase (2,3-dihydroxy-3-methylbutanoate) | (R)-2,3-Dihydroxy-3-methylbutanoate -> 3-Methyl-2-oxobutanoate + H2O | cytosol | 4.2.1.9 | ilvD or ilvD or EL493_RS30190 | -
2-isopropylmalate synthase | 3-Methyl-2-oxobutanoate + Acetyl-CoA + H2O -> 3-Carboxy-3-hydroxy-4-methylpentanoate + CoA + H+ | cytosol | 2.3.3.13 | leuA or EL493_RS18210 | -
2-isopropylmalate hydratase | 2-Isopropylmaleate + H2O <-> 3-Carboxy-3-hydroxy-4-methylpentanoate | cytosol | 4.2.1.33 | leuD and leuC | -
Valine dehydrogenase | H2O + NAD+ + L-Valine <-> 3-Methyl-2-oxobutanoate + H+ + NADH + Ammonium | cytosol | 1.4.1.23, 1.4.1.9 | EL493_RS27470 | -
Valine transaminase | 2-Oxoglutarate + L-Valine <-> 3-Methyl-2-oxobutanoate + L-Glutamate | cytosol | 2.6.1.6 | EL493_RS13575 | -
Isoleucine transaminase | 2-Oxoglutarate + L-Isoleucine <-> (S)-3-Methyl-2-oxopentanoate + L-Glutamate | cytosol | 2.6.1.42 | EL493_RS13575 | -
Leucine transaminase | 2-Oxoglutarate + L-Leucine <-> 4-Methyl-2-oxopentanoate + L-Glutamate | cytosol | 2.6.1.67 | EL493_RS13575 | -
L leucine dehydrogenase | H2O + L-Leucine + NAD+ <-> 4-Methyl-2-oxopentanoate + H+ + NADH + Ammonium | cytosol | 1.4.1.9 | EL493_RS27470 | -
3-isopropylmalate dehydrogenase | 3-Carboxy-2-hydroxy-4-methylpentanoate + NAD+ -> 3-Carboxy-4-methyl-2-oxopentanoate + H+ + NADH | cytosol | 1.1.1.85 | EL493_RS14710 or EL493_RS26935 | -
2-Oxo-4-methyl-3-carboxypentanoate decarboxylation | 3-Carboxy-4-methyl-2-oxopentanoate + H+ -> 4-Methyl-2-oxopentanoate + CO2 | cytosol | 1.1.1.85 | none (spontaneous) | -
3-isopropylmalate dehydratase | 3-Carboxy-2-hydroxy-4-methylpentanoate <-> 2-Isopropylmaleate + H2O | cytosol | 4.2.1.33 | leuD and leuC | -
L-threonine deaminase | L-Threonine -> 2-Oxobutanoate + Ammonium | cytosol | 4.3.1.19 | WP_019045709.1 or ilvA or ilvA | -
2-aceto-2-hydroxybutanoate synthase | 2-Oxobutanoate + H+ + Pyruvate -> (S)-2-Aceto-2-hydroxybutanoate + CO2 | cytosol | 2.2.1.6 | - | -
Ketol-acid reductoisomerase (2-Acetolactate) | (S)-2-Aceto-2-hydroxybutanoate + H+ + NADPH <-> (R)-2,3-Dihydroxy-3-methylpentanoate + NADP+ | cytosol | 1.1.1.86 | WP_022565553.1 | -
Dihydroxy-acid dehydratase (2,3-dihydroxy-3-methylpentanoate) | (R)-2,3-Dihydroxy-3-methylpentanoate -> (S)-3-Methyl-2-oxopentanoate + H2O | cytosol | 4.2.1.9 | ilvD or EL493_RS30190 | -

Genes: EL493_RS02245, WP_081723250.1, ilvN, EL493_RS27115, EL493_RS19345, EL493_RS31845, ilvD, EL493_RS30190, mmsB, EL493_RS13575, EL493_RS14710, EL493_RS26935, leuD, leuC, leuA, EL493_RS18210, WP_022565553.1, EL493_RS27470, WP_019045709.1, ilvA

Subsystem: Valine, leucine, and isoleucine metabolism